Organism: Arabidopsis thaliana
Source: MapMan bin assignment (PLAZA 5.0)

Helicase component SKI2 (1):
AT3G46960

Component SKI3 (1):
AT1G76630

Component SKI8/VIP3 (1):
VIP3

EXO9 interaction GTPase (1):
- AT5G10630 (Translation elongation factor EF1A/initiation factor IF2gamma family protein)

MapMan bin: RNA processing > RNA surveillance > exosome complex > associated co-factor activities > SUPERKILLER (SKI) regulation complex
Identifier: 16.4.1.2.6
Parent bin: RNA processing > RNA surveillance > exosome complex > associated co-factor activities
Child terms with annotated genes: RNA processing > RNA surveillance > exosome complex > associated co-factor activities > SUPERKILLER (SKI) regulation complex > RNA helicase component SKI2 (1); RNA processing > RNA surveillance > exosome complex > associated co-factor activities > SUPERKILLER (SKI) regulation complex > component SKI3 (1); RNA processing > RNA surveillance > exosome complex > associated co-factor activities > SUPERKILLER (SKI) regulation complex > component SKI8/VIP3 (1); RNA processing > RNA surveillance > exosome complex > associated co-factor activities > SUPERKILLER (SKI) regulation complex > associated EXO9 interaction GTPase (SKI7) (1)
